A KEGG organism pathway
Organism: Mycobacterium simiae (Prokaryotes > Bacteria > Actinomycetota > Mycobacterium)
Derived from the reference map by orthology, which does not show that the pathway is active here.

## Reaction sequence 1
(1) UDP => dUDP. dUDP + Thioredoxin disulfide + H2O <=> Thioredoxin + UDP (R02018, EC 1.17.4.1). Catalysed by ribonucleoside-diphosphate reductase alpha chain: nrdE (MSIM_09280); ribonucleoside-diphosphate reductase beta chain: nrdF (MSIM_08910), nrdB (MSIM_20410).
(2) dUDP <=> dUTP. ATP + dUDP <=> ADP + dUTP (R02331, EC 2.7.4.6). Catalysed by nucleoside-diphosphate kinase: ndkA (MSIM_41810).
(3) dUTP => dUMP. dUTP + H2O <=> dUMP + Diphosphate (R02100, EC 3.6.1.23). Catalysed by dUTP diphosphatase: dut (MSIM_04940).
(4) dUMP => dTMP. dUMP + 5,10-Methylenetetrahydrofolate <=> Dihydrofolate + dTMP (R02101, EC 2.1.1.45). Catalysed by thymidylate synthase: thyA (MSIM_05520). Alternatively: 5,10-Methylenetetrahydrofolate + dUMP + NADPH + H+ <=> Tetrahydrofolate + dTMP + NADP+ (R06613, EC 2.1.1.148). Catalysed by thymidylate synthase (FAD): thyX (MSIM_05460).
(5) dTMP => dTDP. ATP + dTMP <=> ADP + dTDP (R02094, EC 2.7.4.9). Catalysed by dTMP kinase: tmk (MSIM_12930).
(6) dTDP <=> dTTP. ATP + dTDP <=> ADP + dTTP (R02093, EC 2.7.4.6). Catalysed by nucleoside-diphosphate kinase: ndkA.

## Reaction sequence 2
(1) UMP <=> UDP. ATP + UMP <=> ADP + UDP (R00158, EC 2.7.4.22). Catalysed by uridylate kinase: pyrH (MSIM_06860).
(2) UDP <=> UTP. ATP + UDP <=> ADP + UTP (R00156, EC 2.7.4.6). Catalysed by nucleoside-diphosphate kinase: ndkA.
(3) UTP => CTP. ATP + UTP + Ammonia <=> ADP + Orthophosphate + CTP (R00571, EC 6.3.4.2). Catalysed by CTP synthase: pyrG (MSIM_54030). Alternatively: ATP + UTP + L-Glutamine + H2O <=> ADP + Orthophosphate + CTP + L-Glutamate (R00573, EC 6.3.4.2). Catalysed by CTP synthase: pyrG.
(4) CTP <=> CDP. ATP + CDP <=> ADP + CTP (R00570, EC 2.7.4.6). Catalysed by nucleoside-diphosphate kinase: ndkA.

## Reaction sequence 3
(1) ADP => dADP. dADP + Thioredoxin disulfide + H2O <=> Thioredoxin + ADP (R02017, EC 1.17.4.1). Catalysed by ribonucleoside-diphosphate reductase alpha chain: nrdE; ribonucleoside-diphosphate reductase beta chain: nrdF, nrdB.
(2) dADP => dATP. ATP + dADP <=> ADP + dATP (R01137, EC 2.7.4.6). Catalysed by nucleoside-diphosphate kinase: ndkA.
(3) New starting compound: GDP => dGDP. dGDP + Thioredoxin disulfide + H2O <=> GDP + Thioredoxin (R02019, EC 1.17.4.1). Catalysed by ribonucleoside-diphosphate reductase alpha chain: nrdE; ribonucleoside-diphosphate reductase beta chain: nrdF, nrdB.
(4) dGDP => dGTP. ATP + dGDP <=> ADP + dGTP (R01857, EC 2.7.4.6). Catalysed by nucleoside-diphosphate kinase: ndkA.
(5) New starting compound: CDP => dCDP. dCDP + Thioredoxin disulfide + H2O <=> Thioredoxin + CDP (R02024, EC 1.17.4.1). Catalysed by ribonucleoside-diphosphate reductase alpha chain: nrdE; ribonucleoside-diphosphate reductase beta chain: nrdF, nrdB.
(6) dCDP <=> dCTP. ATP + dCDP <=> ADP + dCTP (R02326, EC 2.7.4.6). Catalysed by nucleoside-diphosphate kinase: ndkA.
(7) New starting compound: UDP => dUDP. Reaction R02018 (nrdE, nrdF, nrdB), as in step 1 of reaction sequence 1.
(8) dUDP <=> dUTP. Reaction R02331 (ndkA), as in step 2 of reaction sequence 1.

## Reaction sequence 4
(1) L-Glutamine => Carbamoyl phosphate. 2 ATP + L-Glutamine + HCO3- + H2O <=> 2 ADP + Orthophosphate + L-Glutamate + Carbamoyl phosphate (R00575, EC 6.3.5.5). Catalysed by carbamoyl-phosphate synthase large subunit: carB (MSIM_02920); carbamoyl-phosphate synthase small subunit: carA (MSIM_02930).
(2) Carbamoyl phosphate => N-Carbamoyl-L-aspartate. Carbamoyl phosphate + L-Aspartate <=> Orthophosphate + N-Carbamoyl-L-aspartate (R01397, EC 2.1.3.2). Catalysed by aspartate carbamoyltransferase catalytic subunit: pyrB (MSIM_02960).
(3) N-Carbamoyl-L-aspartate <=> (S)-Dihydroorotate. (S)-Dihydroorotate + H2O <=> N-Carbamoyl-L-aspartate (R01993, EC 3.5.2.3). Catalysed by dihydroorotase: pyrC (MSIM_02950).
(4) (S)-Dihydroorotate <=> Orotate. (S)-Dihydroorotate + Quinone <=> Orotate + Hydroquinone (R01868, EC 1.3.5.2). Catalysed by dihydroorotate dehydrogenase: pyrD (MSIM_46780).
(5) Orotate + 5-Phospho-alpha-D-ribose 1-diphosphate <=> Orotidine 5'-phosphate. Orotidine 5'-phosphate + Diphosphate <=> Orotate + 5-Phospho-alpha-D-ribose 1-diphosphate (R01870, EC 2.4.2.10). Catalysed by orotate phosphoribosyltransferase: pyrE (MSIM_19080).
(6) Orotidine 5'-phosphate => UMP. Orotidine 5'-phosphate <=> UMP + CO2 (R00965, EC 4.1.1.23). Catalysed by orotidine-5'-phosphate decarboxylase: pyrF (MSIM_02910).

## Further reactions
3-Ureidopropionate => beta-Alanine. 3-Ureidopropionate + H2O <=> beta-Alanine + CO2 + Ammonia (R00905, EC 3.5.1.6). Catalysed by beta-ureidopropionase / N-carbamoyl-L-amino-acid hydrolase: MSIM_30070.
(R)-3-Ureidoisobutyrate => (R)-3-Amino-2-methylpropanoate. (R)-3-Ureidoisobutyrate + H2O <=> (R)-3-Amino-2-methylpropanoate + CO2 + Ammonia (R04666, EC 3.5.1.6). Catalysed by beta-ureidopropionase / N-carbamoyl-L-amino-acid hydrolase: MSIM_30070.
Uracil => UMP. UMP + Diphosphate <=> Uracil + 5-Phospho-alpha-D-ribose 1-diphosphate (R00966, EC 2.4.2.9). Catalysed by uracil phosphoribosyltransferase: upp (MSIM_13870); pyrimidine operon attenuation protein / uracil phosphoribosyltransferase: pyrR (MSIM_02970).
dUMP => dUDP. ATP + dUMP <=> ADP + dUDP (R02098, EC 2.7.4.9). Catalysed by dTMP kinase: tmk.
Deoxyuridine <=> Uracil. Deoxyuridine + Orthophosphate <=> Uracil + 2-Deoxy-D-ribose 1-phosphate (R02484, EC 2.4.2.4). Catalysed by thymidine phosphorylase: deoA (MSIM_13980).
Thymidine <=> Thymine + 2-Deoxy-D-ribose 1-phosphate. Thymidine + Orthophosphate <=> Thymine + 2-Deoxy-D-ribose 1-phosphate (R01570, EC 2.4.2.4). Catalysed by thymidine phosphorylase: deoA.
dTTP => dTMP. dTTP + H2O <=> dTMP + Diphosphate (R11323, EC 3.6.1.9, 3.6.1.-). Catalysed by nucleoside triphosphate diphosphatase: MSIM_36730; nucleoside triphosphate pyrophosphatase: MSIM_13610.
UTP => UMP. UTP + H2O <=> UMP + Diphosphate (R00662, EC 3.6.1.9, 3.6.1.-). Catalysed by nucleoside triphosphate diphosphatase: MSIM_36730; nucleoside triphosphate pyrophosphatase: MSIM_13610.
CTP => CMP. CTP + H2O <=> CMP + Diphosphate (R00515, EC 3.6.1.9, 3.6.1.-). Catalysed by nucleoside triphosphate diphosphatase: MSIM_36730; nucleoside triphosphate pyrophosphatase: MSIM_13610.
CMP <=> CDP. ATP + CMP <=> ADP + CDP (R00512, EC 2.7.4.25). Catalysed by CMP/dCMP kinase: cmk (MSIM_53950).
dCMP <=> dCDP. ATP + dCMP <=> ADP + dCDP (R01665, EC 2.7.4.25). Catalysed by CMP/dCMP kinase: cmk.
2'-Deoxy-5-hydroxymethylcytidine-5'-diphosphate => 2'-Deoxy-5-hydroxymethylcytidine-5'-triphosphate. 2'-Deoxy-5-hydroxymethylcytidine-5'-diphosphate + ATP <=> 2'-Deoxy-5-hydroxymethylcytidine-5'-triphosphate + ADP (R00139, EC 2.7.4.6). Catalysed by nucleoside-diphosphate kinase: ndkA.
Deoxycytidine => Deoxyuridine. Deoxycytidine + H2O <=> Deoxyuridine + Ammonia (R02485, EC 3.5.4.5). Catalysed by cytidine deaminase: cdd (MSIM_13990).
dCTP => dUTP. dCTP + H2O <=> dUTP + Ammonia (R02325, EC 3.5.4.13). Catalysed by dCTP deaminase: dcd (MSIM_19420).
Cytidine => Uridine. Cytidine + H2O <=> Uridine + Ammonia (R01878, EC 3.5.4.5). Catalysed by cytidine deaminase: cdd.
2',3'-Cyclic UMP => 3'-UMP. 2',3'-Cyclic UMP + H2O <=> 3'-UMP (R03538, EC 3.1.4.16). Catalysed by 2',3'-cyclic-nucleotide 2'-phosphodiesterase: ymdB (MSIM_10270).
2',3'-Cyclic CMP => 3'-CMP. 2',3'-Cyclic CMP + H2O <=> 3'-CMP (R03929, EC 3.1.4.16). Catalysed by 2',3'-cyclic-nucleotide 2'-phosphodiesterase: ymdB.

The pathway described above: Pyrimidine metabolism - Mycobacterium simiae
KEGG pathway msim00240
Class: Metabolism > Nucleotide metabolism

## Modules complete in this genome
Pyrimidine ribonucleotide biosynthesis, UMP => UDP/UTP,CDP/CTP (M00052)
Deoxyribonucleotide biosynthesis, ADP/GDP/CDP/UDP => dATP/dGTP/dCTP/dUTP (M00053)
Pyrimidine deoxyribonucleotide biosynthesis, UDP => dTTP (M00938)
